Pathway: Glycerolipid metabolism - Beijerinckiaceae bacterium RH AL1
KEGG pathway bbar00561
Organism: Beijerinckiaceae bacterium RH AL1 (Prokaryotes > Bacteria > Alphaproteobacteria > unclassified Beijerinckiaceae)
Derived from the reference map by orthology, which does not show that the pathway is active here.
Class: Metabolism > Lipid metabolism

Reactions:
1-Acyl-sn-glycerol 3-phosphate => Phosphatidate. Phosphatidate + CoA <=> 1-Acyl-sn-glycerol 3-phosphate + Acyl-CoA (R02241, EC 2.3.1.51). Catalysed by 1-acyl-sn-glycerol-3-phosphate acyltransferase: RHAL1_02959.
Glycerol => sn-Glycerol 3-phosphate. ATP + Glycerol <=> ADP + sn-Glycerol 3-phosphate (R00847, EC 2.7.1.30). Catalysed by glycerol kinase: glpK (RHAL1_03264).
Acyl phosphate + sn-Glycerol 3-phosphate => 1-Acyl-sn-glycerol 3-phosphate. Acyl phosphate + sn-Glycerol 3-phosphate <=> 1-Acyl-sn-glycerol 3-phosphate + Orthophosphate (R12241, EC 2.3.1.275). Catalysed by acyl phosphate:glycerol-3-phosphate acyltransferase: plsY (RHAL1_02023).
1,2-Diacyl-sn-glycerol => 1,2-Diacyl-3-alpha-D-glucosyl-sn-glycerol. UDP-glucose + 1,2-Diacyl-sn-glycerol <=> UDP + 1,2-Diacyl-3-alpha-D-glucosyl-sn-glycerol (R10850, EC 2.4.1.337). Catalysed by 1,2-diacylglycerol 3-alpha-glucosyltransferase/glucuronosyltransferase: RHAL1_02599.
D-Glycerate => 2-Phospho-D-glycerate. D-Glycerate + ATP <=> 2-Phospho-D-glycerate + ADP (R08572, EC 2.7.1.165). Catalysed by glycerate 2-kinase: ttuD (RHAL1_02870).
Acyl-[acyl-carrier protein] => Acyl phosphate. Acyl-[acyl-carrier protein] + Orthophosphate <=> Acyl phosphate + Acyl-carrier protein (R12240, EC 2.3.1.274). Catalysed by phosphate acyltransferase: plsX (RHAL1_01660).
